Pyruvate metabolism - Myxococcus virescens
KEGG pathway mvh00620
Organism: Myxococcus virescens (Prokaryotes > Bacteria > Myxococcota > Myxococcus)
Derived from the reference map by orthology, which does not show that the pathway is active here.
Only part of this genome's gene assignments is listed here.
Class: Metabolism > Carbohydrate metabolism

## Reactions
* Pyruvate + Thiamin diphosphate => 2-(alpha-Hydroxyethyl)thiamine diphosphate. Pyruvate + Thiamin diphosphate <=> 2-(alpha-Hydroxyethyl)thiamine diphosphate + CO2 (R00014, EC 1.2.4.1). Catalysed by pyruvate dehydrogenase E1 component subunit alpha: pdhA (ACN6A1_23095).
* 2-(alpha-Hydroxyethyl)thiamine diphosphate + Enzyme N6-(lipoyl)lysine <=> [Dihydrolipoyllysine-residue acetyltransferase] S-acetyldihydrolipoyllysine + Thiamin diphosphate (R03270, EC 1.2.4.1). Catalysed by pyruvate dehydrogenase E1 component subunit alpha: pdhA.
* Enzyme N6-(dihydrolipoyl)lysine <=> Enzyme N6-(lipoyl)lysine. Enzyme N6-(dihydrolipoyl)lysine + NAD+ <=> Enzyme N6-(lipoyl)lysine + NADH + H+ (R07618, EC 1.8.1.4). Catalysed by dihydrolipoyl dehydrogenase: lpdA (ACN6A1_15470).
* Oxaloacetate <=> (S)-Malate. (S)-Malate + NAD+ <=> Oxaloacetate + NADH + H+ (R00342, EC 1.1.1.37). Catalysed by malate dehydrogenase: mdh (ACN6A1_18730).
* Phosphoenolpyruvate => Pyruvate. ATP + Pyruvate <=> ADP + Phosphoenolpyruvate (R00200, EC 2.7.1.40). Catalysed by pyruvate kinase: pyk (ACN6A1_05165), pyk (ACN6A1_18850).
* Acetyl-CoA => Acetate. Acetyl-CoA + H2O <=> CoA + Acetate (R00227, EC 3.1.2.1). Catalysed by acetyl-CoA hydrolase: ACN6A1_24970.
* Acetyl-CoA => (S)-Malate. (S)-Malate + CoA <=> Acetyl-CoA + H2O + Glyoxylate (R00472, EC 2.3.3.9). Catalysed by malate synthase: aceB (ACN6A1_04520).
* Acetyl-CoA => Malonyl-CoA. ATP + Acetyl-CoA + HCO3- <=> ADP + Orthophosphate + Malonyl-CoA (R00742, EC 6.4.1.2). Catalysed by acetyl-CoA carboxylase carboxyl transferase subunit beta: accD (ACN6A1_22895).
* Phosphoenolpyruvate => Pyruvate. Nucleoside triphosphate + Pyruvate <=> NDP + Phosphoenolpyruvate (R02320, EC 2.7.1.40). Catalysed by pyruvate kinase: pyk.
* (S)-Malate <=> Fumarate. (S)-Malate <=> Fumarate + H2O (R01082, EC 4.2.1.2). Catalysed by fumarate hydratase, class II: fumC (ACN6A1_04530).
* Acetaldehyde <=> Acetate. Acetaldehyde + NAD+ + H2O <=> Acetate + NADH + H+ (R00710, EC 1.2.1.3). Catalysed by aldehyde dehydrogenase (NAD+): ACN6A1_01715, ACN6A1_33585, ACN6A1_33590.
* Acetaldehyde <=> Acetate. Acetaldehyde + NADP+ + H2O <=> Acetate + NADPH + H+ (R00711, EC 1.2.1.-). Catalysed by aldehyde dehydrogenase: adh (ACN6A1_11500).
* Ethanol <=> Acetaldehyde. Ethanol + NAD+ <=> Acetaldehyde + NADH + H+ (R00754, EC 1.1.1.1). Catalysed by S-(hydroxymethyl)glutathione dehydrogenase / alcohol dehydrogenase: ACN6A1_01195.
